Pathway: Selenocompound metabolism - Leishmania donovani
KEGG pathway ldo00450
Organism: Leishmania donovani (Eukaryotes > Protists > Euglenozoa > Kinetoplasts)
Derived from the reference map by orthology, which does not show that the pathway is active here.
Class: Metabolism > Metabolism of other amino acids

Reactions
  Hydrogen selenide => Selenophosphoric acid. ATP + Hydrogen selenide + H2O <=> AMP + Selenophosphoric acid + Orthophosphate (R03595, EC 2.7.9.3). Catalysed by selenide, water dikinase: LDBPK_365650.
  O-Phosphoseryl-tRNA(Sec) + Selenophosphoric acid => L-Selenocysteinyl-tRNA(Sec). O-Phosphoseryl-tRNA(Sec) + Selenophosphoric acid + H2O <=> L-Selenocysteinyl-tRNA(Sec) + 2 Orthophosphate (R08224, EC 2.9.1.2). Catalysed by O-phospho-L-seryl-tRNASec:L-selenocysteinyl-tRNA synthase: LDBPK_091000.
  Se-Methyl-L-selenocysteine => Methaneselenol. Se-Methyl-L-selenocysteine + H2O <=> Pyruvate + Ammonia + Methaneselenol (R09366, EC 4.4.1.13). Catalysed by kynurenine---oxoglutarate transaminase / cysteine-S-conjugate beta-lyase / glutamine---phenylpyruvate transaminase: LDBPK_331410.
  Se-Methyl-L-selenocysteine => Methylselenopyruvate. Se-Methyl-L-selenocysteine + 4-Methylthio-2-oxobutanoic acid <=> Methylselenopyruvate + L-Methionine (R09373, EC 2.6.1.-). Catalysed by kynurenine---oxoglutarate transaminase / cysteine-S-conjugate beta-lyase / glutamine---phenylpyruvate transaminase: LDBPK_331410.
  L-Selenocystathionine => Selenohomocysteine. L-Selenocystathionine + H2O <=> Selenohomocysteine + Ammonia + Pyruvate (R04941, EC 4.4.1.13). Catalysed by kynurenine---oxoglutarate transaminase / cysteine-S-conjugate beta-lyase / glutamine---phenylpyruvate transaminase: LDBPK_331410; cysteine-S-conjugate beta-lyase: LDBPK_322780, LDBPK_140470.
  Selenohomocysteine => L-Selenomethionine. Selenohomocysteine + 5-Methyltetrahydropteroyltri-L-glutamate <=> L-Selenomethionine + Tetrahydropteroyltri-L-glutamate (R09365, EC 2.1.1.13, 2.1.1.14). Catalysed by 5-methyltetrahydrofolate--homocysteine methyltransferase: LDBPK_070240; 5-methyltetrahydropteroyltriglutamate--homocysteine methyltransferase: LDBPK_310010.
  L-Selenomethionine => Selenomethionyl-tRNA(Met). ATP + L-Selenomethionine + tRNA(Met) <=> AMP + Diphosphate + Selenomethionyl-tRNA(Met) (R04773, EC 6.1.1.10). Catalysed by methionyl-tRNA synthetase: LDBPK_210890.

Compounds on the reference map, across all species
Protein; L-Alanine; Hydrogen selenide; Dimethyl selenide; Selenophosphoric acid; L-Selenomethionine; Selenomethionyl-tRNA(Met); Selenite; Adenylyl selenate; L-Selenocysteine; Se-Methyl-L-selenocysteine; Se-Methylselenomethionine; gamma-Glutamyl-Se-methylselenocysteine; Selenate; Selenohomocysteine; L-Selenocystathionine; Methaneselenol; L-Seryl-tRNA(Sec); L-Selenocysteinyl-tRNA(Sec); O-Phosphoseryl-tRNA(Sec); Selenodiglutathione; Glutathioselenol; Trimethylselenonium; 1-Methylseleno-N-acetyl-D-galactosamine; Methylselenic acid; Methylselenopyruvate; Methylselenocysteine Se-oxide
